EMBL GEMs Leeuwenhoekiella marinoflava DSM 3653: Folate Metabolism
Organism: Leeuwenhoekiella marinoflava DSM 3653
15 reactions and 11 genes.
The model file names no subsystems; reactions are grouped by the subsystem or pathway that their identifiers have in BiGG, VMH, KEGG or MetaCyc, so a group may be only a fragment of its pathway.

1. Alkaline phosphatase  Dihydroneopterin (AKP1), EC 3.1.3.1
   2-Amino-4-hydroxy-6-(erythro-1,2,3-trihydroxypropyl)dihydropteridine triphosphate + 3 H2O => Dihydroneopterin + 2 H+ + 3 Phosphate  (cytosol)
   Genes: WP_073098433.1 or WP_073100971.1 or WP_073101310.1

2. Glycolaldehyde dehydrogenase (GCALDD), EC 1.2.1.21
   Glycolaldehyde + H2O + NAD+ => Glycolate + 2 H+ + NADH  (cytosol)
   Genes: WP_073097877.1

3. 2-amino-4-hydroxy-6-hydroxymethyldihydropteridine diphosphokinase (HPPK)
   ATP + 2 Amino 4 hydroxy 6 hydroxymethyl 7 8 dihydropteridine => AMP + H+ + 2 Amino 4 hydroxy 6 hydroxymethyl 7 8 dihydropteridine diphosphate  (cytosol)

4. Dihydropteroate synthase (FOLD3), EC 2.5.1.15
   4-Aminobenzoate + 2 Amino 4 hydroxy 6 hydroxymethyl 7 8 dihydropteridine diphosphate => Dihydropteroate + Diphosphate  (cytosol)
   Genes: WP_073100176.1

5. Methylenetetrahydrofolate dehydrogenase (NADP) (MTHFD), EC 1.5.1.5
   5,10-Methylenetetrahydrofolate + NADP+ <=> 5,10-Methenyltetrahydrofolate + NADPH  (cytosol)
   Genes: WP_073100110.1

6. Methenyltetrahydrofolate cyclohydrolase (MTHFC), EC 3.5.4.9
   H2O + 5,10-Methenyltetrahydrofolate <=> 10-Formyltetrahydrofolate + H+  (cytosol)
   Genes: WP_073100110.1

7. Formyltetrahydrofolate deformylase (FTHFD), EC 3.5.1.10
   10-Formyltetrahydrofolate + H2O => Formate + H+ + 5,6,7,8-Tetrahydrofolate  (cytosol)
   Genes: WP_073100529.1

8. Formate-tetrahydrofolate ligase (FTHFLi), EC 6.3.4.3
   ATP + Formate + 5,6,7,8-Tetrahydrofolate => 10-Formyltetrahydrofolate + ADP + Phosphate  (cytosol)
   Genes: WP_073100110.1

9. Tetrahydrofolate aminomethyltransferase (THFAT), EC 2.1.2.10
   H2O + 5,10-Methenyltetrahydrofolate => 5-Formyltetrahydrofolate + H+  (cytosol)
   Genes: WP_073099702.1

10. Aminomethyltransferase (FOMETRi), EC 2.1.2.10
   5-Formyltetrahydrofolate + H+ => H2O + 5,10-Methenyltetrahydrofolate  (cytosol)
   Genes: WP_073096101.1

11. 5 formethyltetrahydrofolate cyclo ligase (FTHFCL), EC 6.3.3.2
   5-Formyltetrahydrofolate + ATP => ADP + 5,10-Methenyltetrahydrofolate + Phosphate  (cytosol)
   Genes: WP_073096101.1

12. 5,10-methylenetetrahydrofolate reductase (NADH) (MTHFR2), EC 1.5.1.20
   2 H+ + 5,10-Methylenetetrahydrofolate + NADH => 5-Methyltetrahydrofolate + NAD+  (cytosol)
   Genes: WP_073100789.1

13. 5,10-methylenetetrahydrofolate reductase (NADH) (MTHFR2_1), EC 1.5.1.20
   H+ + 5,10-Methylenetetrahydrofolate + NADH => 5-Methyltetrahydrofolate + NAD+  (cytosol)
   Genes: WP_073100789.1

14. Dihydrofolate reductase (DHFOR2)
   7,8-Dihydrofolate + NADP+ <=> NADPH + Folate  (cytosol)
   Genes: WP_073098563.1

15. Folate reductase (FOLR2), EC 1.5.1.3
   NADPH + Folate => 7,8-Dihydrofolate + NADP+  (cytosol)
   Genes: WP_073098563.1